CTP biosynthesis via de novo pathway in Aeromicrobium terrae

Class: Pyrimidine metabolism. Proteins placed by automatic annotation (unreviewed entries).

Sub-pathway: UDP from UMP (UMPK route)
Step 1 of 1: UMP kinase (EC 2.7.4.22). Genes: pyrH (FHP06_06735, A0A5C8NIT3)
  UMP + ATP = UDP + ADP [RHEA:24400]

Sub-pathway: CTP from UDP
Step 2 of 2: CTP synthase (glutamine hydrolyzing) (EC 6.3.4.2). Genes: pyrG (FHP06_02025, A0A5C8NMF3)
  UTP + L-glutamine + ATP + H2O = CTP + L-glutamate + ADP + phosphate + 2 H(+) [RHEA:26426]
  L-glutamine + H2O = L-glutamate + NH4(+) [RHEA:15889]
  UTP + NH4(+) + ATP = CTP + ADP + phosphate + 2 H(+) [RHEA:16597]
